MapMan bin: Nucleotide metabolism > pyrimidines > catabolism > beta-ureidopropionase (PYD3)
Species: Quercus lobata
Database: MapMan bin assignment (PLAZA 5.0)
Identifier: 6.2.4.5
Parent bin: Nucleotide metabolism > pyrimidines > catabolism

Genes assigned to this bin (1):
- BETA-UP (beta-ureidopropionase)
